Folate biosynthesis - Enterobacter kobei ENHKU01
KEGG pathway eno00790
Organism: Enterobacter kobei ENHKU01 (Prokaryotes > Bacteria > Enterobacteria > Enterobacter)
Derived from the reference map by orthology, which does not show that the pathway is active here.
Class: Metabolism > Metabolism of cofactors and vitamins

Tetrahydrofolate biosynthesis, GTP => THF (module M00126, complete in this genome):
(1) GTP => Formamidopyrimidine nucleoside triphosphate. GTP + H2O <=> Formamidopyrimidine nucleoside triphosphate (R00428, EC 3.5.4.16). Catalysed by GTP cyclohydrolase IA: ECENHK_15055.
(2) Formamidopyrimidine nucleoside triphosphate => 2,5-Diaminopyrimidine nucleoside triphosphate. Formamidopyrimidine nucleoside triphosphate + H2O <=> 2,5-Diaminopyrimidine nucleoside triphosphate + Formate (R05046, EC 3.5.4.16). Catalysed by GTP cyclohydrolase IA: ECENHK_15055.
(3) 2,5-Diaminopyrimidine nucleoside triphosphate <=> 2,5-Diamino-6-(5'-triphosphoryl-3',4'-trihydroxy-2'-oxopentyl)-amino-4-oxopyrimidine (R05048, EC 3.5.4.16). Catalysed by GTP cyclohydrolase IA: ECENHK_15055.
(4) 2,5-Diamino-6-(5'-triphosphoryl-3',4'-trihydroxy-2'-oxopentyl)-amino-4-oxopyrimidine => 7,8-Dihydroneopterin 3'-triphosphate. 7,8-Dihydroneopterin 3'-triphosphate + H2O <=> 2,5-Diamino-6-(5'-triphosphoryl-3',4'-trihydroxy-2'-oxopentyl)-amino-4-oxopyrimidine (R04639, EC 3.5.4.16). Catalysed by GTP cyclohydrolase IA: ECENHK_15055.
(5) 7,8-Dihydroneopterin 3'-triphosphate => Dihydroneopterin phosphate. 7,8-Dihydroneopterin 3'-triphosphate + H2O <=> Dihydroneopterin phosphate + Diphosphate (R04638, EC 3.6.1.67). Catalysed by dihydroneopterin triphosphate diphosphatase: nudB (ECENHK_13700).
(6) Dihydroneopterin phosphate => 7,8-Dihydroneopterin. Reaction R04621. No gene is listed for this step.
(7) 7,8-Dihydroneopterin => 6-(Hydroxymethyl)-7,8-dihydropterin. 7,8-Dihydroneopterin <=> Glycolaldehyde + 6-(Hydroxymethyl)-7,8-dihydropterin (R03504, EC 4.1.2.25). Catalysed by 7,8-dihydroneopterin aldolase/epimerase/oxygenase: folB (ECENHK_19030).
(8) 6-(Hydroxymethyl)-7,8-dihydropterin => 6-Hydroxymethyl-7,8-dihydropterin diphosphate. ATP + 6-(Hydroxymethyl)-7,8-dihydropterin <=> AMP + 6-Hydroxymethyl-7,8-dihydropterin diphosphate (R03503, EC 2.7.6.3). Catalysed by 2-amino-4-hydroxy-6-hydroxymethyldihydropteridine diphosphokinase: ECENHK_04145.
(9) From the product of step 7: 6-(Hydroxymethyl)-7,8-dihydropterin => Dihydropteroate. 6-(Hydroxymethyl)-7,8-dihydropterin + 4-Aminobenzoate <=> Dihydropteroate + H2O (R03066, EC 2.5.1.15). Catalysed by dihydropteroate synthase: ECENHK_19595.
(10) From the product of step 8: 6-Hydroxymethyl-7,8-dihydropterin diphosphate => Dihydropteroate. 6-Hydroxymethyl-7,8-dihydropterin diphosphate + 4-Aminobenzoate <=> Diphosphate + Dihydropteroate (R03067, EC 2.5.1.15). Catalysed by dihydropteroate synthase: ECENHK_19595.
(11) Dihydropteroate => Dihydrofolate. ATP + Dihydropteroate + L-Glutamate <=> ADP + Orthophosphate + Dihydrofolate (R02237, EC 6.3.2.12, 6.3.2.17). Catalysed by dihydrofolate synthase / folylpolyglutamate synthase: ECENHK_15655.
(12) Dihydrofolate <=> Tetrahydrofolate. Tetrahydrofolate + NAD+ <=> Dihydrofolate + NADH + H+ (R00936, EC 1.5.1.3). Catalysed by dihydrofolate reductase: folA (ECENHK_03610); dihydromonapterin reductase / dihydrofolate reductase: ECENHK_09765. Alternatively: Tetrahydrofolate + NADP+ <=> Dihydrofolate + NADPH + H+ (R00939, EC 1.5.1.3). Catalysed by dihydrofolate reductase: folA; dihydromonapterin reductase / dihydrofolate reductase: ECENHK_09765.

PreQ1 biosynthesis, GTP => 7-Aminomethyl-7-deazaguanine (module M00988, complete in this genome):
(1) GTP => Formamidopyrimidine nucleoside triphosphate. Reaction R00428 (ECENHK_15055), as in step 1 of module M00126.
(2) Formamidopyrimidine nucleoside triphosphate => 2,5-Diaminopyrimidine nucleoside triphosphate. Reaction R05046 (ECENHK_15055), as in step 2 of module M00126.
(3) 2,5-Diaminopyrimidine nucleoside triphosphate => 2,5-Diamino-6-(5'-triphosphoryl-3',4'-trihydroxy-2'-oxopentyl)-amino-4-oxopyrimidine. Reaction R05048 (ECENHK_15055), as in step 3 of module M00126.
(4) 2,5-Diamino-6-(5'-triphosphoryl-3',4'-trihydroxy-2'-oxopentyl)-amino-4-oxopyrimidine => 7,8-Dihydroneopterin 3'-triphosphate. Reaction R04639 (ECENHK_15055), as in step 4 of module M00126.
(5) 7,8-Dihydroneopterin 3'-triphosphate => 6-Carboxy-5,6,7,8-tetrahydropterin. 7,8-Dihydroneopterin 3'-triphosphate + H2O <=> 6-Carboxy-5,6,7,8-tetrahydropterin + Acetaldehyde + Triphosphate (R09959, EC 4.1.2.50). Catalysed by 6-pyruvoyltetrahydropterin/6-carboxytetrahydropterin synthase: ECENHK_17770.
(6) 6-Carboxy-5,6,7,8-tetrahydropterin => 7-Carboxy-7-carbaguanine. 6-Carboxy-5,6,7,8-tetrahydropterin <=> 7-Carboxy-7-carbaguanine + Ammonia (R10002, EC 4.3.99.3). Catalysed by 7-carboxy-7-deazaguanine synthase: ECENHK_17775.
(7) 7-Carboxy-7-carbaguanine => 7-Cyano-7-carbaguanine. 2 ATP + Ammonia + 7-Carboxy-7-carbaguanine <=> 2 AMP + 2 Diphosphate + 7-Cyano-7-carbaguanine (R09978, EC 6.3.4.20). Catalysed by 7-cyano-7-deazaguanine synthase: ECENHK_05185.
(8) 7-Cyano-7-carbaguanine => 7-Aminomethyl-7-carbaguanine. 7-Aminomethyl-7-carbaguanine + 2 NADP+ <=> 7-Cyano-7-carbaguanine + 2 NADPH + 2 H+ (R07605, EC 1.7.1.13). Catalysed by 7-cyano-7-deazaguanine reductase: queF (ECENHK_17870).

Molybdenum cofactor biosynthesis, GTP => molybdenum cofactor (module M00880, complete in this genome):
(1) GTP => (8S)-3',8-Cyclo-7,8-dihydroguanosine 5'-triphosphate. GTP + S-Adenosyl-L-methionine + Reduced acceptor <=> (8S)-3',8-Cyclo-7,8-dihydroguanosine 5'-triphosphate + 5'-Deoxyadenosine + L-Methionine + Acceptor (R09394, EC 4.1.99.22). Catalysed by GTP 3',8-cyclase: moaA (ECENHK_06870).
(2) (8S)-3',8-Cyclo-7,8-dihydroguanosine 5'-triphosphate => Precursor Z. (8S)-3',8-Cyclo-7,8-dihydroguanosine 5'-triphosphate + H2O <=> Precursor Z + Diphosphate (R11372, EC 4.6.1.17). Catalysed by cyclic pyranopterin monophosphate synthase: ECENHK_06880.
(3) Precursor Z => Molybdopterin. Precursor Z + 2 Thiocarboxy-[sulfur-carrier protein] <=> Molybdopterin + 2 Sulfur-carrier protein (R09395, EC 2.8.1.12). Catalysed by molybdopterin synthase catalytic subunit: moaE (ECENHK_06890).
(4) Molybdopterin => Adenylated molybdopterin. ATP + Molybdopterin <=> Diphosphate + Adenylated molybdopterin (R09726, EC 2.7.7.75). Catalysed by molybdopterin adenylyltransferase: ECENHK_06875; molybdopterin adenylyltransferase: mogA (ECENHK_03510).
(5) Adenylated molybdopterin => Molybdoenzyme molybdenum cofactor. Adenylated molybdopterin + Molybdate <=> Molybdoenzyme molybdenum cofactor + AMP + H2O (R09735, EC 2.10.1.1). Catalysed by molybdopterin molybdotransferase: ECENHK_07155.

Further reactions:
  GTP => 2,5-Diamino-6-(5-phospho-D-ribosylamino)pyrimidin-4(3H)-one. GTP + 4 H2O <=> Formate + 2,5-Diamino-6-(5-phospho-D-ribosylamino)pyrimidin-4(3H)-one + 2 Orthophosphate (R00425, EC 3.5.4.25). Catalysed by GTP cyclohydrolase II: ribA (ECENHK_12360).
  7,8-Dihydroneopterin 3'-triphosphate => 6-Pyruvoyltetrahydropterin. 7,8-Dihydroneopterin 3'-triphosphate <=> 6-Pyruvoyltetrahydropterin + Triphosphate (R04286, EC 4.2.3.12). Catalysed by 6-pyruvoyltetrahydropterin/6-carboxytetrahydropterin synthase: ECENHK_17770.
  7,8-Dihydroneopterin 3'-triphosphate <=> 7,8-Dihydromonapterin 3'-triphosphate (R11082, EC 5.1.99.7). Catalysed by D-erythro-7,8-dihydroneopterin triphosphate epimerase: ECENHK_15580.
  7,8-Dihydroneopterin => 7,8-Dihydroxanthopterin. 7,8-Dihydroneopterin + Oxygen <=> 7,8-Dihydroxanthopterin + Formate + Glycolaldehyde (R11037, EC 1.13.11.81). Catalysed by 7,8-dihydroneopterin aldolase/epimerase/oxygenase: folB.
  7,8-Dihydroneopterin <=> 7,8-Dihydromonapterin (R11073, EC 5.1.99.8). Catalysed by 7,8-dihydroneopterin aldolase/epimerase/oxygenase: folB.
  7,8-Dihydromonapterin => 5,6,7,8-Tetrahydromonapterin. 5,6,7,8-Tetrahydromonapterin + NADP+ <=> 7,8-Dihydromonapterin + NADPH + H+ (R11019, EC 1.5.1.50). Catalysed by dihydromonapterin reductase / dihydrofolate reductase: ECENHK_09765.
  Dihydrofolate <=> Folate. Dihydrofolate + NAD+ <=> Folate + NADH + H+ (R02235, EC 1.5.1.3). Catalysed by dihydrofolate reductase: folA.
  Folate => Tetrahydrofolate. Tetrahydrofolate + 2 NAD+ <=> Folate + 2 NADH + 2 H+ (R00937, EC 1.5.1.3). Catalysed by dihydrofolate reductase: folA.
  Tetrahydrofolate <=> THF-L-glutamate. ATP + Tetrahydrofolate + L-Glutamate <=> ADP + Orthophosphate + THF-L-glutamate (R00942, EC 6.3.2.17). Catalysed by dihydrofolate synthase / folylpolyglutamate synthase: ECENHK_15655.
  Folate => Tetrahydrofolate. Tetrahydrofolate + 2 NADP+ <=> Folate + 2 NADPH + 2 H+ (R00940, EC 1.5.1.3). Catalysed by dihydrofolate reductase: folA.
  Dihydrofolate <=> Folate. Dihydrofolate + NADP+ <=> Folate + NADPH + H+ (R02236, EC 1.5.1.3). Catalysed by dihydrofolate reductase: folA.
  7,8-Dihydrobiopterin => Tetrahydrobiopterin. Tetrahydrobiopterin + NADP+ <=> 7,8-Dihydrobiopterin + NADPH + H+ (R11765, EC 1.5.1.3). Catalysed by dihydrofolate reductase: folA.
  Molybdoenzyme molybdenum cofactor => Guanylyl molybdenum cofactor. Molybdoenzyme molybdenum cofactor + GTP <=> Guanylyl molybdenum cofactor + Diphosphate (R11581, EC 2.7.7.77). Catalysed by molybdenum cofactor guanylyltransferase: mobA (ECENHK_22035).
  Chorismate => 4-Amino-4-deoxychorismate. Chorismate + L-Glutamine <=> 4-Amino-4-deoxychorismate + L-Glutamate (R01716, EC 2.6.1.85). Catalysed by para-aminobenzoate synthetase component II: ECENHK_20565; para-aminobenzoate synthetase component I: ECENHK_13435.
  4-Amino-4-deoxychorismate => 4-Aminobenzoate. 4-Amino-4-deoxychorismate <=> 4-Aminobenzoate + Pyruvate (R05553, EC 4.1.3.38). Catalysed by 4-amino-4-deoxychorismate lyase: ECENHK_08585.
  THF-polyglutamate <=> THF-polyglutamate. ATP + THF-polyglutamate(n) + L-Glutamate <=> ADP + Orthophosphate + THF-polyglutamate(n+1) (R04241, EC 6.3.2.17). Catalysed by dihydrofolate synthase / folylpolyglutamate synthase: ECENHK_15655.

Compounds on the reference map, across all species:
GTP; Tetrahydrofolate; 5-Phospho-alpha-D-ribose 1-diphosphate; 4-Hydroxybenzoate; Chorismate; Glycolaldehyde; Dihydrobiopterin; Tetrahydrobiopterin; Dihydrofolate; Folate; 4-Aminobenzoate; Sepiapterin; Dihydropteroate; 5,6,7,8-Tetrahydromethanopterin; 6-(Hydroxymethyl)-7,8-dihydropterin; 2,5-Diamino-6-(5-phospho-D-ribosylamino)pyrimidin-4(3H)-one; Pyrimidodiazepine; 7,8-Dihydrobiopterin; THF-polyglutamate; 6-Pyruvoyltetrahydropterin; 6-Lactoyl-5,6,7,8-tetrahydropterin; 6-Hydroxymethyl-7,8-dihydropterin diphosphate; 7,8-Dihydroneopterin; 7,8-Dihydroneopterin 3'-triphosphate; Formamidopyrimidine nucleoside triphosphate; 2,5-Diaminopyrimidine nucleoside triphosphate; Molybdopterin; Dihydroneopterin phosphate; Neopterin; 7,8-Dihydromethanopterin; 2,5-Diamino-6-(5'-triphosphoryl-3',4'-trihydroxy-2'-oxopentyl)-amino-4-oxopyrimidine; Biopterin; THF-L-glutamate; 4-Amino-4-deoxychorismate; 4a-Hydroxytetrahydrobiopterin; 7-Cyano-7-carbaguanine; 7-Aminomethyl-7-carbaguanine; Molybdoenzyme molybdenum cofactor; Precursor Z; Tetrahydrosarcinapterin; Adenylated molybdopterin; Guanylyl molybdenum cofactor; 6-Carboxy-5,6,7,8-tetrahydropterin; 7-Carboxy-7-carbaguanine; L-threo-Tetrahydrobiopterin; 4-(beta-D-Ribofuranosyl)aniline 5'-phosphate; N-[(7,8-Dihydropterin-6-yl)methyl]-4-(beta-D-ribofuranosyl)aniline 5'-phosphate; 7,8-Dihydroneopterin 2'-phosphate; 7,8-Dihydroneopterin 2',3'-cyclic phosphate; 5,6,7,8-Tetrahydromonapterin; 7,8-Dihydromonapterin; 7,8-Dihydroxanthopterin; 7,8-Dihydromonapterin 3'-triphosphate; 4-(beta-D-Ribofuranosyl)phenol 5'-phosphate; (8S)-3',8-Cyclo-7,8-dihydroguanosine 5'-triphosphate; Cytidylyl molybdenum cofactor; Thio-molybdenum cofactor; 6-(1'-Hydroxy-2'-oxopropyl)-tetrahydropterin

Modules complete in this genome:
  Tetrahydrofolate biosynthesis, GTP => THF (M00126)
  Molybdenum cofactor biosynthesis, GTP => molybdenum cofactor (M00880)
  PreQ1 biosynthesis, GTP => 7-Aminomethyl-7-deazaguanine (M00988)

Related pathways:
  Purine metabolism; Benzoate degradation; Phenylalanine, tyrosine and tryptophan biosynthesis; One carbon pool by folate; Methane metabolism
